# Sulfur metabolism - Pseudoduganella umbonata
KEGG pathway mum00920
Organism: Pseudoduganella umbonata (Prokaryotes > Bacteria > Betaproteobacteria > Pseudoduganella)
Genes are placed on KEGG's reference pathway by orthology. The organism may not use every step.
Class: Metabolism > Energy metabolism

## Cysteine biosynthesis, serine => cysteine (module M00021, complete in this genome)
(1) L-Serine => O-Acetyl-L-serine. L-Serine + Acetyl-CoA <=> O-Acetyl-L-serine + CoA (R00586, EC 2.3.1.30). Catalysed by serine O-acetyltransferase: cysE (FCL38_00250), FCL38_09580, FCL38_20560, FCL38_28275.
(2) O-Acetyl-L-serine + Hydrogen sulfide => L-Cysteine. O-Acetyl-L-serine + Hydrogen sulfide <=> L-Cysteine + Acetate (R00897, EC 2.5.1.47). Catalysed by cysteine synthase: cysK (FCL38_17415).

## Assimilatory sulfate reduction, sulfate => H2S (module M00176, partly present)
(1) Sulfate <=> Adenylyl sulfate. ATP + Sulfate <=> Diphosphate + Adenylyl sulfate (R00529, EC 2.7.7.4). Catalysed by sulfate adenylyltransferase subunit 1: FCL38_28500; sulfate adenylyltransferase subunit 2: cysD (FCL38_28505).
(2) Adenylyl sulfate => 3'-Phosphoadenylyl sulfate. Reaction R00509. No gene is listed for this step.
(3) 3'-Phosphoadenylyl sulfate => Sulfite. Thioredoxin + 3'-Phosphoadenylyl sulfate <=> Thioredoxin disulfide + Sulfite + Adenosine 3',5'-bisphosphate (R02021, EC 1.8.4.8). Catalysed by phosphoadenosine phosphosulfate reductase: FCL38_28510.
(4) Sulfite <=> Hydrogen sulfide. Hydrogen sulfide + 3 NADP+ + 3 H2O <=> Sulfite + 3 NADPH + 3 H+ (R00858, EC 1.8.1.2). Catalysed by sulfite reductase (NADPH) flavoprotein alpha-component: FCL38_07000, FCL38_13380; sulfite reductase (NADPH) hemoprotein beta-component: FCL38_28520.

## Further reactions
3-(Methylthio)propanoyl-CoA => 3-(Methylthio)acryloyl-CoA. 3-(Methylthio)propanoyl-CoA + Acceptor <=> 3-(Methylthio)acryloyl-CoA + Reduced acceptor (R11130, EC 1.3.99.41). Catalysed by 3-(methylsulfanyl)propanoyl-CoA dehydrogenase: FCL38_00860, FCL38_23225, FCL38_27310.
Thiosulfate => Sulfate. Thiosulfate + 5 H2O + 8 Ferricytochrome c <=> 2 Sulfate + 8 Ferrocytochrome c + 10 H+ (R10151). Catalysed by L-cysteine S-thiosulfotransferase: soxA (FCL38_18995); L-cysteine S-thiosulfotransferase: soxX (FCL38_19010); sulfur-oxidizing protein SoxY: FCL38_19005; sulfur-oxidizing protein SoxZ: soxZ (FCL38_19000).
Hydrogen sulfide => Sulfur. Hydrogen sulfide + 2 Ferricytochrome c <=> Sulfur + 2 Ferrocytochrome c + 2 H+ (R09499, EC 1.8.2.3). Catalysed by sulfide dehydrogenase [flavocytochrome c] flavoprotein chain: FCL38_18985; cytochrome subunit of sulfide dehydrogenase: FCL38_18990.
Thiosulfate => Sulfite. Thiosulfate + Cyanide ion <=> Sulfite + Thiocyanate (R01931, EC 2.8.1.1). Catalysed by thiosulfate/3-mercaptopyruvate sulfurtransferase: FCL38_25165.
L-Homoserine => O-Succinyl-L-homoserine. Succinyl-CoA + L-Homoserine <=> CoA + O-Succinyl-L-homoserine (R01777, EC 2.3.1.46). Catalysed by homoserine O-acetyltransferase/O-succinyltransferase: FCL38_24680.
Alkanesulfonate => Sulfite. Alkanesulfonate + Reduced FMN + Oxygen <=> Aldehyde + FMN + Sulfite + H2O (R07210, EC 1.14.14.5). Catalysed by FMN reductase: ssuE (FCL38_09535), FCL38_30245; alkanesulfonate monooxygenase: FCL38_06030, ssuD (FCL38_09525), FCL38_18920, FCL38_18945, FCL38_18950, FCL38_29600, FCL38_29605.
Methanesulfonic acid => Sulfite. Methanesulfonic acid + Reduced FMN + Oxygen <=> FMN + Sulfite + H2O + Formaldehyde (R10206, EC 1.14.14.34, 1.14.14.5). Catalysed by FMN reductase: ssuE, FCL38_30245; alkanesulfonate monooxygenase: FCL38_06030, ssuD, FCL38_18920, FCL38_18945, FCL38_18950, FCL38_29600, FCL38_29605.

## Other genes on the map
FCL38_09370: sulfate ABC transporter substrate-binding protein [K02048]
FCL38_14535: sulfate ABC transporter substrate-binding protein [K23163]
cysT (FCL38_14520): sulfate ABC transporter permease subunit CysT [K02046]
cysW (FCL38_14515): sulfate ABC transporter permease subunit CysW [K02047]
FCL38_14510: sulfate ABC transporter ATP-binding protein [K02045; EC 7.3.2.3]
FCL38_05990: ABC transporter substrate-binding protein [K15553]
FCL38_06000: ABC transporter substrate-binding protein [K15553]
FCL38_09530: sulfonate ABC transporter substrate-binding protein [K15553]
FCL38_09560: aliphatic sulfonate ABC transporter substrate-binding protein [K15553]
FCL38_17750: ABC transporter substrate-binding protein [K15553]
FCL38_23130: sulfonate ABC transporter substrate-binding protein [K15553]
FCL38_23395: nitrate ABC transporter substrate-binding protein [K15553]
FCL38_29615: nitrate ABC transporter substrate-binding protein [K15553]
FCL38_06045: ABC transporter permease [K15554]
ssuC (FCL38_09520): aliphatic sulfonate ABC transporter permease SsuC [K15554]
FCL38_09565: ABC transporter permease [K15554]
FCL38_17740: ABC transporter permease [K15554]
FCL38_23400: ABC transporter permease [K15554]
FCL38_29590: ABC transporter permease subunit [K15554]
FCL38_29595: ABC transporter permease [K15554]
FCL38_06040: ABC transporter ATP-binding protein [K15555; EC 7.6.2.14]
FCL38_09515: ATP-binding cassette domain-containing protein [K15555; EC 7.6.2.14]
FCL38_09570: ABC transporter ATP-binding protein [K15555; EC 7.6.2.14]
FCL38_17745: ABC transporter ATP-binding protein [K15555; EC 7.6.2.14]
FCL38_23405: ABC transporter ATP-binding protein [K15555; EC 7.6.2.14]
FCL38_29585: ABC transporter ATP-binding protein [K15555; EC 7.6.2.14]

## Modules complete in this genome
Cysteine biosynthesis, serine => cysteine (M00021)
Sulfide oxidation, sulfide => sulfur (M00985)
